Organism: Tarenaya hassleriana
Source: MapMan bin assignment (PLAZA 5.0)

Genes assigned to this bin (1):
- THA.LOC104811505

MapMan bin: Coenzyme metabolism > iron-sulfur cluster assembly machinery > plastid-to-cytosol iron-sulfur cluster transfer > transfer factor (NEET)
Identifier: 7.11.4.1
Parent bin: Coenzyme metabolism > iron-sulfur cluster assembly machinery > plastid-to-cytosol iron-sulfur cluster transfer
